Organism: Acinetobacter pittii PHEA-2. Proteins placed by automatic annotation (unreviewed entries).

Member: ethanolamine ammonia-lyase (EC 4.3.1.7). Genes: eutB (BDGL_001589, F0KH72), eutC (BDGL_001590, F0KH73)
  ethanolamine = acetaldehyde + NH4(+) [RHEA:15313]

Pathway: ethanolamine degradation (amine and polyamine degradation) in Acinetobacter pittii PHEA-2.
